L-arginine degradation via ADI pathway in Limosilactobacillus equigenerosi DSM 18793 = JCM 14505

Class: Amino-acid degradation. Proteins placed by automatic annotation (unreviewed entries).

Sub-pathway: carbamoyl phosphate from L-arginine
Step 1 of 2: arginine deiminase (EC 3.5.3.6). Genes: arcA (FC21_GL000516, A0A0R1V2C7)
  L-arginine + H2O = L-citrulline + NH4(+) [RHEA:19597]
